Organism: Flavipsychrobacter stenotrophus. Proteins placed by automatic annotation (unreviewed entries).

Sub-pathway: L-homocysteine from S-adenosyl-L-homocysteine
Step 1 of 1: adenosylhomocysteinase (EC 3.13.2.1). Genes: ahcY (CJD36_011845, A0A2S7SX40)
  S-adenosyl-L-homocysteine + H2O = L-homocysteine + adenosine [RHEA:21708]

Pathway: L-homocysteine biosynthesis (amino-acid biosynthesis) in Flavipsychrobacter stenotrophus.
